Organism: Syntrophus aciditrophicus SB. Proteins placed by automatic annotation (unreviewed entries).

Sub-pathway: L-homoserine from L-aspartate
Step 1 of 3: aspartate kinase (EC 2.7.2.4). Genes: SYN_02781 (Q2LTK0)
  L-aspartate + ATP = 4-phospho-L-aspartate + ADP [RHEA:23776]
Step 2 of 3: aspartate-semialdehyde dehydrogenase (EC 1.2.1.11). Genes: asd (SYN_00911, Q2LTR4)
  L-aspartate 4-semialdehyde + phosphate + NADP(+) = 4-phospho-L-aspartate + NADPH + H(+) [RHEA:24284]
Step 3 of 3: homoserine dehydrogenase (EC 1.1.1.3). Genes: SYN_00890 (Q2LTT7)
  L-homoserine + NADP(+) = L-aspartate 4-semialdehyde + NADPH + H(+) [RHEA:15761]

Sub-pathway: L-methionine from L-homocysteine (MetH route)
Step 1 of 1: methionine synthase (EC 2.1.1.13). Genes: SYN_02703 (Q2LWJ5)
  (6S)-5-methyl-5,6,7,8-tetrahydrofolate + L-homocysteine = (6S)-5,6,7,8-tetrahydrofolate + L-methionine [RHEA:11172]

Sub-pathway: O-acetyl-L-homoserine from L-homoserine
Step 1 of 1: homoserine O-acetyltransferase (EC 2.3.1.31). Genes: metXA (SYN_01260, Q2LWA7)
  L-homoserine + acetyl-CoA = O-acetyl-L-homoserine + CoA [RHEA:13701]

Pathway: L-methionine biosynthesis via de novo pathway (amino-acid biosynthesis) in Syntrophus aciditrophicus SB.
